Pathway: C5-Branched dibasic acid metabolism - Flagellimonas maritima
KEGG pathway spon00660
Organism: Flagellimonas maritima (Prokaryotes > Bacteria > Bacteroidota > Flagellimonas)
Projected from a reference pathway through KEGG orthologs, so not all of it need apply to this organism.
Class: Metabolism > Carbohydrate metabolism

Isoleucine biosynthesis, pyruvate => 2-oxobutanoate (module M00535, complete in this genome)
(1) Pyruvate => (R)-2-Methylmalate. Acetyl-CoA + Pyruvate + H2O <=> (R)-2-Methylmalate + CoA (R07399, EC 2.3.3.21). Catalysed by (R)-citramalate synthase: cimA (HME9304_03288).
(2) (R)-2-Methylmalate <=> 2-Methylmaleate. (R)-2-Methylmalate <=> 2-Methylmaleate + H2O (R03896, EC 4.2.1.35). Catalysed by 3-isopropylmalate/(R)-2-methylmalate dehydratase large subunit: leuC (HME9304_03286); 3-isopropylmalate/(R)-2-methylmalate dehydratase small subunit: leuD (HME9304_03287).
(3) 2-Methylmaleate <=> D-erythro-3-Methylmalate. 2-Methylmaleate + H2O <=> D-erythro-3-Methylmalate (R03898, EC 4.2.1.35). Catalysed by 3-isopropylmalate/(R)-2-methylmalate dehydratase large subunit: leuC; 3-isopropylmalate/(R)-2-methylmalate dehydratase small subunit: leuD.
(4) D-erythro-3-Methylmalate <=> 2-Oxobutanoate. 2-Oxobutanoate + CO2 + NADH + H+ <=> D-erythro-3-Methylmalate + NAD+ (R00994, EC 1.1.1.85). Catalysed by 3-isopropylmalate dehydrogenase: leuB (HME9304_03289), HME9304_03362.

Further reactions
  Pyruvate => (S)-2-Acetolactate. (S)-2-Acetolactate + CO2 <=> 2 Pyruvate (R00226, EC 2.2.1.6). Catalysed by acetolactate synthase I/II/III large subunit: ilvB (HME9304_03295); acetolactate synthase I/III small subunit: ilvH (HME9304_03294).
  Itaconate <=> Itaconyl-CoA. ATP + Itaconate + CoA <=> ADP + Orthophosphate + Itaconyl-CoA (R02404, EC 6.2.1.5). Catalysed by succinyl-CoA synthetase alpha subunit: sucD (HME9304_03069); succinyl-CoA synthetase beta subunit: sucC (HME9304_00415).

Modules complete in this genome
  Isoleucine biosynthesis, pyruvate => 2-oxobutanoate (M00535)
